# DNA replication - Streptomyces laculatispora
KEGG pathway slai03030
Organism: Streptomyces laculatispora (Prokaryotes > Bacteria > Actinomycetota > Streptomyces)
Projected from a reference pathway through KEGG orthologs, so not all of it need apply to this organism.
Only part of this genome's gene assignments is listed here.
Class: Genetic Information Processing > Replication and repair

A complex network of interacting proteins and enzymes is required for DNA replication. Generally, DNA replication follows a multistep enzymatic pathway. At the DNA replication fork, a DNA helicase (DnaB or MCM complex) precedes the DNA synthetic machinery and unwinds the duplex parental DNA in cooperation with the SSB or RPA. On the leading strand, replication occurs continuously in a 5 to 3 direction, whereas on the lagging strand, DNA replication occurs discontinuously by synthesis and joining of short Okazaki fragments. In prokaryotes, the leading strand replication apparatus consists of a DNA polymerase (pol III core), a sliding clamp (beta), and a clamp loader (gamma delta complex). The DNA primase (DnaG) is needed to form RNA primers. Normally, during replication of the lagging-strand DNA template, an RNA primer is removed either by an RNase H or by the 5 to 3 exonuclease activity of DNA pol I, and the DNA ligase joins the Okazaki fragments. In eukaryotes, three DNA polymerases (alpha, delta, and epsilon) have been identified. DNA primase forms a permanent complex with DNA polymerase alpha. PCNA and RFC function as a clamp and a clamp loader. FEN 1 and RNase H1 remove the RNA from the Okazaki fragments and DNA ligase I joins the DNA.

Genes:
* ligA (P8A22_05275): DNA ligase (NAD+) [K01972; EC 6.5.1.2]
* ligA (P8A22_11130): DNA ligase (NAD+) [K01972; EC 6.5.1.2]
* dnaB (P8A22_19470): replicative DNA helicase [K02314; EC 5.6.2.3]
* dnaG (P8A22_26880): DNA primase [K02316; EC 2.7.7.101]
* polA (P8A22_29350): DNA polymerase I [K02335; EC 2.7.7.7]
* dnaE (P8A22_28935): DNA polymerase III subunit alpha [K02337; EC 2.7.7.7]
* dnaN (P8A22_19630): DNA polymerase III subunit beta [K02338; EC 2.7.7.7]
* dnaN (P8A22_21150): DNA polymerase III subunit beta [K02338; EC 2.7.7.7]
* holA (P8A22_26525): DNA polymerase III subunit delta [K02340; EC 2.7.7.7]
* P8A22_21565: DNA polymerase III subunit delta' [K02341; EC 2.7.7.7]
* P8A22_19490: single-stranded DNA-binding protein [K03111]
